# Degradation of flavonoids - Corynebacterium auriscanis
KEGG pathway caus00946
Organism: Corynebacterium auriscanis (Prokaryotes > Bacteria > Actinomycetota > Corynebacterium)
The steps and any description are KEGG's general ones. This genome's genes are matched to them by orthology.
Only part of this genome's gene assignments is listed here.
Class: Metabolism > Biosynthesis of other secondary metabolites

Flavonoids are polyphenolic compounds with the C6-C3-C6 skeleton structure. Natural flavonoids, including their O-glycoside and C-glycoside forms, are synthesized as plant secondary metabolites and thus ubiquitously found in foods of plant origin. Because of the potential health benefits of dietary flavonoids, there has been much interest in characterizing the involvement of gut microbiome and identifying key metabolites and their interactions. For example, equol metabolized from soy products is known to have estrogenic activity.

Reactions
- Daidzin => Daidzein. Daidzin + H2O <=> Daidzein + beta-D-Glucose (R13051, EC 3.2.1.21). Catalysed by beta-glucosidase: bglA (CAURIC_10940).
- Genistin => Genistein. Genistin + H2O <=> Genistein + beta-D-Glucose (R13052, EC 3.2.1.21). Catalysed by beta-glucosidase: bglA.
- Isoquercitrin => Quercetin. Isoquercitrin + H2O <=> Quercetin + beta-D-Glucose (R13065, EC 3.2.1.21). Catalysed by beta-glucosidase: bglA.
- Naringenin 7-O-beta-D-glucoside => Naringenin. Naringenin 7-O-beta-D-glucoside + H2O <=> Naringenin + beta-D-Glucose (R13081, EC 3.2.1.21). Catalysed by beta-glucosidase: bglA.
